Cell Envelope Biosynthesis in Alloactinosynnema album CPCC 201030
Subsystem of EMBL GEMs Alloactinosynnema album CPCC 201030, a genome-scale metabolic model of Alloactinosynnema album CPCC 201030. It holds 104 reactions and 51 genes.
The model file names no subsystems; reactions are grouped by the subsystem or pathway that their identifiers have in BiGG, VMH, KEGG or MetaCyc, so a group may be only a fragment of its pathway.

1. 3-oxoacyl-[acyl-carrier-protein] reductase (n-C4:0) (3OAR40), EC 1.1.1.100
   Acetoacetyl-ACP + H+ + NADPH <-> (3R)-3-Hydroxyacyl-[acyl-carrier protein] + NADP+  (cytosol)
   Genes: WP_091369697.1 or WP_091374072.1 or WP_091375181.1 or WP_091382329.1

2. 3-hydroxyacyl-[acyl-carrier-protein] dehydratase (n-C4:0) (3HAD40), EC 4.2.1.58
   (3R)-3-Hydroxyacyl-[acyl-carrier protein] -> But-2-enoyl-[acyl-carrier protein] + H2O  (cytosol)

3. Enoyl-[acyl-carrier-protein] reductase (NADH) (n-C4:0) (EAR40x), EC 2.3.1.-
   But-2-enoyl-[acyl-carrier protein] + H+ + NADH -> Butyryl-ACP (n-C4:0ACP) + NAD+  (cytosol)
   Genes: WP_091382036.1

4. 3-oxoacyl-[acyl-carrier-protein] synthase (n-C6:0) (3OAS60), EC 2.3.1.86
   Butyryl-ACP (n-C4:0ACP) + H+ + Malonyl-[acyl-carrier protein] -> 3-Oxohexanoyl-[acyl-carrier protein] + Acyl carrier protein + CO2  (cytosol)
   Genes: WP_091370428.1 or WP_091374070.1 or WP_091374083.1

5. 3-oxoacyl-[acyl-carrier-protein] reductase (n-C6:0) (3OAR60), EC 2.3.1.86
   3-Oxohexanoyl-[acyl-carrier protein] + H+ + NADPH <-> (R)-3-Hydroxyhexanoyl-[acyl-carrier protein] + NADP+  (cytosol)
   Genes: WP_091369697.1 or WP_091374072.1 or WP_091375181.1 or WP_091382329.1

6. 3-hydroxyacyl-[acyl-carrier-protein] dehydratase (n-C6:0) (3HAD60), EC 4.2.1.59
   (R)-3-Hydroxyhexanoyl-[acyl-carrier protein] -> H2O + Trans-Hex-2-enoyl-[acyl-carrier protein]  (cytosol)

7. Enoyl-[acyl-carrier-protein] reductase (NADH) (n-C6:0) (EAR60x), EC 2.3.1.-
   H+ + NADH + Trans-Hex-2-enoyl-[acyl-carrier protein] -> Hexanoyl-ACP (n-C6:0ACP) + NAD+  (cytosol)
   Genes: WP_091382036.1

8. 3-oxoacyl-[acyl-carrier-protein] synthase (n-C8:0) (3OAS80), EC 2.3.1.86
   H+ + Hexanoyl-ACP (n-C6:0ACP) + Malonyl-[acyl-carrier protein] -> 3-Oxooctanoyl-[acyl-carrier protein] + Acyl carrier protein + CO2  (cytosol)
   Genes: WP_091370428.1 or WP_091374070.1 or WP_091374083.1

9. 3-oxoacyl-[acyl-carrier-protein] reductase (n-C8:0) (3OAR80), EC 2.3.1.86
   3-Oxooctanoyl-[acyl-carrier protein] + H+ + NADPH <-> (R)-3-Hydroxyoctanoyl-[acyl-carrier protein] + NADP+  (cytosol)
   Genes: WP_091369697.1 or WP_091374072.1 or WP_091375181.1 or WP_091382329.1

10. Acyl-[acyl-carrier-protein] synthetase (n-C14:0) (AACPS1), EC 6.2.1.20
   Acyl carrier protein + ATP + Tetradecanoate (n-C14:0) -> AMP + Myristoyl-ACP (n-C14:0ACP) + Diphosphate  (cytosol)
   Genes: WP_091381047.1 or WP_091381980.1

11. 3-oxoacyl-[acyl-carrier-protein] synthase (n-C16:0) (3OAS160), EC 2.3.1.86
   H+ + Malonyl-[acyl-carrier protein] + Myristoyl-ACP (n-C14:0ACP) -> 3-Oxohexadecanoyl-[acyl-carrier protein] + Acyl carrier protein + CO2  (cytosol)
   Genes: WP_091370428.1 or WP_091374070.1 or WP_091374083.1

12. 3-oxoacyl-[acyl-carrier-protein] reductase (n-C16:0) (3OAR160), EC 2.3.1.86
   3-Oxohexadecanoyl-[acyl-carrier protein] + H+ + NADPH <-> R-3-hydroxypalmitoyl-[acyl-carrier protein] + NADP+  (cytosol)
   Genes: WP_091369697.1 or WP_091374072.1 or WP_091375181.1 or WP_091382329.1

13. 3-hydroxyacyl-[acyl-carrier-protein] dehydratase (n-C16:0) (3HAD160), EC 4.2.1.59
   R-3-hydroxypalmitoyl-[acyl-carrier protein] -> H2O + Trans-Hexadec-2-enoyl-[acyl-carrier protein]  (cytosol)

14. Enoyl-[acyl-carrier-protein] reductase (NADH) (n-C16:0) (EAR160x), EC 1.3.1.9
   H+ + NADH + Trans-Hexadec-2-enoyl-[acyl-carrier protein] -> NAD+ + Palmitoyl-ACP (n-C16:0ACP)  (cytosol)
   Genes: WP_091382036.1

15. 3-oxoacyl-[acyl-carrier-protein] synthase (n-C18:0) (3OAS180), EC 2.3.1.41
   H+ + Malonyl-[acyl-carrier protein] + Palmitoyl-ACP (n-C16:0ACP) -> 3-Oxooctadecanoyl-[acyl-carrier protein] + Acyl carrier protein + CO2  (cytosol)
   Genes: WP_091370428.1 or WP_091374070.1 or WP_091374083.1

16. 3-oxoacyl-[acyl-carrier-protein] reductase (n-C18:0) (3OAR180), EC 1.1.1.100
   3-Oxooctadecanoyl-[acyl-carrier protein] + H+ + NADPH <-> (R)-3-Hydroxyoctadecanoyl-[acyl-carrier protein] + NADP+  (cytosol)
   Genes: WP_091369697.1 or WP_091374072.1 or WP_091375181.1 or WP_091382329.1

17. 3-hydroxyacyl-[acyl-carrier-protein] dehydratase (n-C18:0) (3HAD180), EC 4.2.1.61
   (R)-3-Hydroxyoctadecanoyl-[acyl-carrier protein] -> H2O + Trans-octadec-2-enoyl-[acyl-carrier protein]  (cytosol)

18. Enoyl-[acyl-carrier-protein] reductase (NADH) (n-C18:0) (EAR180x), EC 1.3.1.9
   H+ + NADH + Trans-octadec-2-enoyl-[acyl-carrier protein] -> NAD+ + Octadecanoyl-ACP (n-C18:0ACP)  (cytosol)
   Genes: WP_091382036.1

19. Acyl-[acyl-carrier-protein] synthetase  (n-C14:1) (AACPS2), EC 6.2.1.20
   Acyl carrier protein + ATP + Tetradecenoate (n-C14:1) -> AMP + Diphosphate + Cis-tetradec-7-enoyl-[acyl-carrier protein] (n-C14:1)  (cytosol)
   Genes: WP_091381047.1 or WP_091381980.1

20. 3-oxoacyl-[acyl-carrier-protein] synthase (n-C16:1) (3OAS161), EC 2.3.1.41
   H+ + Malonyl-[acyl-carrier protein] + Cis-tetradec-7-enoyl-[acyl-carrier protein] (n-C14:1) -> 3-oxo-cis-palm-9-eoyl-[acyl-carrier protein] + Acyl carrier protein + CO2  (cytosol)
   Genes: WP_091370428.1 or WP_091374070.1

21. 3-oxoacyl-[acyl-carrier-protein] reductase (n-C16:1) (3OAR161), EC 1.1.1.100
   3-oxo-cis-palm-9-eoyl-[acyl-carrier protein] + H+ + NADPH -> (R)-3-hydroxy-cis-palm-9-eoyl-[acyl-carrier protein] + NADP+  (cytosol)
   Genes: WP_091369697.1 or WP_091374072.1 or WP_091375181.1 or WP_091382329.1

22. 3-hydroxyacyl-[acyl-carrier-protein] dehydratase (n-C16:1) (3HAD161), EC 4.2.1.61
   (R)-3-hydroxy-cis-palm-9-eoyl-[acyl-carrier protein] -> H2O + Trans-3-cis-9-palmitoleoyl-[acyl-carrier protein]  (cytosol)

23. Enoyl-[acyl-carrier-protein] reductase (NADH) (n-C16:1) (EAR161x), EC 1.3.1.9
   H+ + NADH + Trans-3-cis-9-palmitoleoyl-[acyl-carrier protein] -> Cis-hexadec-9-enoyl-[acyl-carrier protein] (n-C16:1) + NAD+  (cytosol)
   Genes: WP_091382036.1

24. 3-oxoacyl-[acyl-carrier-protein] synthase (n-C18:1) (3OAS181), EC 2.3.1.179
   H+ + Cis-hexadec-9-enoyl-[acyl-carrier protein] (n-C16:1) + Malonyl-[acyl-carrier protein] -> 3-oxo-cis-vacc-11-enoyl-[acyl-carrier protein] + Acyl carrier protein + CO2  (cytosol)
   Genes: WP_091370428.1 or WP_091374070.1 or WP_091374083.1

25. 3-oxoacyl-[acyl-carrier-protein] reductase (n-C18:1) (3OAR181), EC 1.1.1.100
   3-oxo-cis-vacc-11-enoyl-[acyl-carrier protein] + H+ + NADPH -> (R)-3-hydroxy-cis-vacc-11-enoyl-[acyl-carrier protein] + NADP+  (cytosol)
   Genes: WP_091369697.1 or WP_091374072.1 or WP_091375181.1 or WP_091382329.1

26. 3-hydroxyacyl-[acyl-carrier-protein] dehydratase (n-C18:1) (3HAD181), EC 4.2.1.61
   (R)-3-hydroxy-cis-vacc-11-enoyl-[acyl-carrier protein] -> H2O + Trans-3-cis-11-vacceoyl-[acyl-carrier protein]  (cytosol)

27. Enoyl-[acyl-carrier-protein] reductase (NADH) (n-C18:1) (EAR181x), EC 1.3.1.9
   H+ + NADH + Trans-3-cis-11-vacceoyl-[acyl-carrier protein] -> NAD+ + Cis-octadec-11-enoyl-[acyl-carrier protein] (n-C18:1)  (cytosol)
   Genes: WP_091382036.1

28. Acyl-[acyl-carrier-protein] synthetase  (n-C16:0) (AACPS3), EC 6.2.1.20
   Acyl carrier protein + ATP + Hexadecanoate (n-C16:0) -> AMP + Palmitoyl-ACP (n-C16:0ACP) + Diphosphate  (cytosol)
   Genes: WP_091381047.1 or WP_091381980.1

29. Acyl-[acyl-carrier-protein] synthetase  (n-C16:1) (AACPS4)
   Acyl carrier protein + ATP + Hexadecenoate (n-C16:1) -> AMP + Cis-hexadec-9-enoyl-[acyl-carrier protein] (n-C16:1) + Diphosphate  (cytosol)
   Genes: WP_091381047.1 or WP_091381980.1

30. Acyl-[acyl-carrier-protein] synthetase  (n-C18:1) (AACPS5)
   Acyl carrier protein + ATP + Octadecenoate (n-C18:1) -> AMP + Cis-octadec-11-enoyl-[acyl-carrier protein] (n-C18:1) + Diphosphate  (cytosol)
   Genes: WP_091381047.1 or WP_091381980.1

31. Acyl-[acyl-carrier-protein] synthetase  (n-C18:0) (AACPS6), EC 6.2.1.20
   Acyl carrier protein + ATP + Octadecanoate (n-C18:0) -> AMP + Octadecanoyl-ACP (n-C18:0ACP) + Diphosphate  (cytosol)
   Genes: WP_091381047.1 or WP_091381980.1

32. Acyl-[acyl-carrier-protein] synthetase  (n-C12:0) (AACPS7), EC 6.2.1.
   Acyl carrier protein + ATP + Dodecanoate (n-C12:0) -> AMP + Dodecanoyl-ACP (n-C12:0ACP) + Diphosphate  (cytosol)
   Genes: WP_091381047.1 or WP_091381980.1

33. 3-oxoacyl-[acyl-carrier-protein] synthase (n-C14:0) (3OAS140), EC 2.3.1.86
   Dodecanoyl-ACP (n-C12:0ACP) + H+ + Malonyl-[acyl-carrier protein] -> 3-Oxotetradecanoyl-[acyl-carrier protein] + Acyl carrier protein + CO2  (cytosol)
   Genes: WP_091370428.1 or WP_091374070.1 or WP_091374083.1

34. 3-oxoacyl-[acyl-carrier-protein] reductase (n-C14:0) (3OAR140), EC 2.3.1.86
   3-Oxotetradecanoyl-[acyl-carrier protein] + H+ + NADPH <-> (R)-3-Hydroxytetradecanoyl-[acyl-carrier protein] + NADP+  (cytosol)
   Genes: WP_091369697.1 or WP_091374072.1 or WP_091375181.1 or WP_091382329.1

35. Acyl-[acyl-carrier-protein] synthetase  (n-C10:0) (AACPS8), EC 6.2.1.20
   Acyl carrier protein + ATP + Decanoate (n-C10:0) -> AMP + Decanoyl-ACP (n-C10:0ACP) + Diphosphate  (cytosol)
   Genes: WP_091381047.1 or WP_091381980.1

36. 3-oxoacyl-[acyl-carrier-protein] synthase (n-C12:0) (3OAS120), EC 2.3.1.86
   Decanoyl-ACP (n-C10:0ACP) + H+ + Malonyl-[acyl-carrier protein] -> 3-Oxododecanoyl-[acyl-carrier protein] + Acyl carrier protein + CO2  (cytosol)
   Genes: WP_091370428.1 or WP_091374070.1 or WP_091374083.1

37. 3-oxoacyl-[acyl-carrier-protein] reductase (n-C12:0) (3OAR120), EC 2.3.1.86
   3-Oxododecanoyl-[acyl-carrier protein] + H+ + NADPH <-> (R)-3-Hydroxydodecanoyl-[acyl-carrier protein] + NADP+  (cytosol)
   Genes: WP_091369697.1 or WP_091374072.1 or WP_091375181.1 or WP_091382329.1

38. Acyl-[acyl-carrier-protein] synthetase  (n-C8:0) (AACPS9), EC 6.2.1.
   Acyl carrier protein + ATP + Octanoate (n-C8:0) -> AMP + Octanoyl-ACP (n-C8:0ACP) + Diphosphate  (cytosol)
   Genes: WP_091381047.1 or WP_091381980.1

39. 3-oxoacyl-[acyl-carrier-protein] synthase (n-C10:0) (3OAS100), EC 2.3.1.86
   H+ + Malonyl-[acyl-carrier protein] + Octanoyl-ACP (n-C8:0ACP) -> 3-Oxodecanoyl-[acyl-carrier protein] + Acyl carrier protein + CO2  (cytosol)
   Genes: WP_091370428.1 or WP_091374070.1 or WP_091374083.1

40. 3-oxoacyl-[acyl-carrier-protein] reductase (n-C10:0) (3OAR100), EC 2.3.1.86
   3-Oxodecanoyl-[acyl-carrier protein] + H+ + NADPH <-> (R)-3-Hydroxydecanoyl-[acyl-carrier protein] + NADP+  (cytosol)
   Genes: WP_091369697.1 or WP_091374072.1 or WP_091375181.1 or WP_091382329.1

41. 3-hydroxyacyl-[acyl-carrier-protein] dehydratase (n-C10:0) (3HAD100), EC 4.2.1.59
   (R)-3-Hydroxydecanoyl-[acyl-carrier protein] -> H2O + Trans-Dec-2-enoyl-[acyl-carrier protein]  (cytosol)

42. Enoyl-[acyl-carrier-protein] reductase (NADH) (n-C10:0) (EAR100x), EC 2.3.1.-
   H+ + NADH + Trans-Dec-2-enoyl-[acyl-carrier protein] -> Decanoyl-ACP (n-C10:0ACP) + NAD+  (cytosol)
   Genes: WP_091382036.1

43. Trans-2-decenoyl-ACP isomerase (T2DECAI)
   Trans-Dec-2-enoyl-[acyl-carrier protein] <-> Cis-dec-3-enoyl-[acyl-carrier protein] (n-C10:1)  (cytosol)

44. 3-oxoacyl-[acyl-carrier-protein] synthase (n-C12:1) (3OAS121), EC 2.3.1.41
   Cis-dec-3-enoyl-[acyl-carrier protein] (n-C10:1) + H+ + Malonyl-[acyl-carrier protein] -> 3-oxo-cis-dodec-5-enoyl-[acyl-carrier protein] + Acyl carrier protein + CO2  (cytosol)
   Genes: WP_091370428.1 or WP_091374070.1

45. 3-oxoacyl-[acyl-carrier-protein] reductase (n-C12:1) (3OAR121), EC 1.1.1.100
   3-oxo-cis-dodec-5-enoyl-[acyl-carrier protein] + H+ + NADPH -> (R)-3-hydroxy-cis-dodec-5-enoyl-[acyl-carrier protein] + NADP+  (cytosol)
   Genes: WP_091369697.1 or WP_091374072.1 or WP_091375181.1 or WP_091382329.1

46. 3-hydroxyacyl-[acyl-carrier-protein] dehydratase (n-C12:1) (3HAD121), EC 4.2.1.61
   (R)-3-hydroxy-cis-dodec-5-enoyl-[acyl-carrier protein] -> H2O + Trans-3-cis-5-dodecenoyl-[acyl-carrier protein]  (cytosol)

47. Enoyl-[acyl-carrier-protein] reductase (NADH) (n-C12:1) (EAR121x), EC 1.3.1.9
   H+ + NADH + Trans-3-cis-5-dodecenoyl-[acyl-carrier protein] -> Cis-dodec-5-enoyl-[acyl-carrier protein] (n-C12:1) + NAD+  (cytosol)
   Genes: WP_091382036.1

48. 3-oxoacyl-[acyl-carrier-protein] synthase (n-C14:1) (3OAS141), EC 2.3.1.41
   Cis-dodec-5-enoyl-[acyl-carrier protein] (n-C12:1) + H+ + Malonyl-[acyl-carrier protein] -> 3-oxo-cis-myristol-7-eoyl-[acyl-carrier protein] + Acyl carrier protein + CO2  (cytosol)
   Genes: WP_091370428.1 or WP_091374070.1

49. 3-oxoacyl-[acyl-carrier-protein] reductase (n-C14:1) (3OAR141), EC 1.1.1.100
   3-oxo-cis-myristol-7-eoyl-[acyl-carrier protein] + H+ + NADPH -> (R)-3-hydroxy-cis-myristol-7-eoyl-[acyl-carrier protein] + NADP+  (cytosol)
   Genes: WP_091369697.1 or WP_091374072.1 or WP_091375181.1 or WP_091382329.1

50. 3-hydroxyacyl-[acyl-carrier-protein] dehydratase (n-C14:1) (3HAD141), EC 4.2.1.61
   (R)-3-hydroxy-cis-myristol-7-eoyl-[acyl-carrier protein] -> H2O + Trans-3-cis-7-myristoleoyl-[acyl-carrier protein]  (cytosol)

51. Enoyl-[acyl-carrier-protein] reductase (NADH) (n-C14:1) (EAR141x), EC 1.3.1.9
   H+ + NADH + Trans-3-cis-7-myristoleoyl-[acyl-carrier protein] -> NAD+ + Cis-tetradec-7-enoyl-[acyl-carrier protein] (n-C14:1)  (cytosol)
   Genes: WP_091382036.1

52. D-alanine-D-alanine ligase (reversible) (ALAALAr), EC 6.3.2.4
   2 D-Alanine + ATP <-> ADP + D-Alanyl-D-alanine + H+ + Phosphate  (cytosol)
   Genes: WP_091368739.1 or WP_091370851.1 or WP_091374413.1 or WP_091376909.1

53. UDP-N-acetylmuramoyl-L-alanyl-D-glutamyl-meso-2,6-diaminopimeloyl-D-alanyl-D-alanine synthetase (UGMDDS), EC 6.3.2.10
   D-Alanyl-D-alanine + ATP + UDP-N-acetylmuramoyl-L-alanyl-D-gamma-glutamyl-meso-2,6-diaminopimelate -> ADP + H+ + Phosphate + UDP-N-acetylmuramoyl-L-alanyl-D-glutamyl-meso-2,6-diaminopimeloyl-D-alanyl-D-alanine  (cytosol)
   Genes: WP_091374390.1

54. Phospho-N-acetylmuramoyl-pentapeptide-transferase (meso-2,6-diaminopimelate) (PAPPT3), EC 2.7.8.13
   Undecaprenyl phosphate + UDP-N-acetylmuramoyl-L-alanyl-D-glutamyl-meso-2,6-diaminopimeloyl-D-alanyl-D-alanine -> Undecaprenyl-diphospho-N-acetylmuramoyl-L-alanyl-D-glutamyl-meso-2,6-diaminopimeloyl-D-alanyl-D-alanine + UMP  (cytosol)
   Genes: WP_091374393.1

55. UDP-N-acetylglucosamine-N-acetylmuramyl-(pentapeptide)pyrophosphoryl-undecaprenol N-acetylglucosamine transferase (UAGPT3), EC 2.4.1.227
   UDP-N-acetyl-D-glucosamine + Undecaprenyl-diphospho-N-acetylmuramoyl-L-alanyl-D-glutamyl-meso-2,6-diaminopimeloyl-D-alanyl-D-alanine -> H+ + Undecaprenyl-diphospho-N-acetylmuramoyl-(N-acetylglucosamine)-L-ala-D-glu-meso-2,6-diaminopimeloyl-D-ala-D-ala + UDP  (cytosol)
   Genes: WP_091374405.1

56. Ethanolamine ammonia-lyase (ETHAAL), EC 4.3.1.7
   Ethanolamine -> Acetaldehyde + Ammonium  (cytosol)

57. Fatty-acid-CoA ligase (decanoate transport via vectoral Co-A coupling) (FACOAL100t2pp)
   ATP [cytosol] + CoA [cytosol] + Decanoate (n-C10:0) [periplasm] + H+ [periplasm] -> AMP [cytosol] + Decanoyl-CoA (n-C10:0CoA) [cytosol] + H+ [cytosol] + Diphosphate [cytosol]
   Genes: WP_091375747.1 or WP_091379085.1 or WP_091379294.1 or WP_091381154.1 or WP_091381810.1 or WP_091381849.1 or WP_091382908.1

58. Fatty-acid-CoA thioesterase (decanoate) (FACOAE100), EC 3.1.2.2
   Decanoyl-CoA (n-C10:0CoA) + H2O -> CoA + Decanoate (n-C10:0) + H+  (cytosol)
   Genes: WP_091374648.1

59. Fatty-acid-CoA ligase (dodecanoate transport via vectoral Co-A coupling) (FACOAL120t2pp)
   ATP [cytosol] + CoA [cytosol] + Dodecanoate (n-C12:0) [periplasm] + H+ [periplasm] -> AMP [cytosol] + Dodecanoyl-CoA (n-C12:0CoA) [cytosol] + H+ [cytosol] + Diphosphate [cytosol]
   Genes: WP_091375747.1 or WP_091379085.1 or WP_091379294.1 or WP_091381154.1 or WP_091381810.1 or WP_091381849.1 or WP_091382908.1

60. Fatty-acid-CoA thioesterase (dodecanoate) (FACOAE120), EC 3.1.2.2
   Dodecanoyl-CoA (n-C12:0CoA) + H2O -> CoA + Dodecanoate (n-C12:0) + H+  (cytosol)
   Genes: WP_091374648.1

61. Fatty-acid-CoA ligase (tetradecanoate transport via vectoral Co-A coupling) (FACOAL140t2pp)
   ATP [cytosol] + CoA [cytosol] + H+ [periplasm] + Tetradecanoate (n-C14:0) [periplasm] -> AMP [cytosol] + H+ [cytosol] + Diphosphate [cytosol] + Tetradecanoyl-CoA (n-C14:0CoA) [cytosol]
   Genes: WP_091375747.1 or WP_091379085.1 or WP_091379294.1 or WP_091381154.1 or WP_091381810.1 or WP_091381849.1 or WP_091382908.1

62. Fatty-acid-CoA thioesterase (tetradecanoate) (FACOAE140), EC 3.1.2.2
   H2O + Tetradecanoyl-CoA (n-C14:0CoA) -> CoA + H+ + Tetradecanoate (n-C14:0)  (cytosol)
   Genes: WP_091372364.1 or WP_091374648.1

63. Fatty-acid-CoA ligase (tetradecenoate transport via vectoral Co-A coupling) (FACOAL141t2pp)
   ATP [cytosol] + CoA [cytosol] + H+ [periplasm] + Tetradecenoate (n-C14:1) [periplasm] -> AMP [cytosol] + H+ [cytosol] + Diphosphate [cytosol] + Tetradecenoyl-CoA (n-C14:1CoA) [cytosol]
   Genes: WP_091379085.1 or WP_091379294.1 or WP_091381154.1 or WP_091381810.1 or WP_091381849.1 or WP_091382908.1

64. Fatty-acid-CoA thioesterase (tetradecenoate) (FACOAE141)
   H2O + Tetradecenoyl-CoA (n-C14:1CoA) -> CoA + H+ + Tetradecenoate (n-C14:1)  (cytosol)
   Genes: WP_091374648.1

65. Fatty-acid-CoA ligase (hexadecanoate transport via vectoral Co-A coupling) (FACOAL160t2pp)
   ATP [cytosol] + CoA [cytosol] + H+ [periplasm] + Hexadecanoate (n-C16:0) [periplasm] -> AMP [cytosol] + H+ [cytosol] + Palmitoyl-CoA (n-C16:0CoA) [cytosol] + Diphosphate [cytosol]
   Genes: WP_091375747.1 or WP_091379085.1 or WP_091379294.1 or WP_091381154.1 or WP_091381810.1 or WP_091381849.1 or WP_091382908.1

66. Fatty-acid-CoA thioesterase (hexadecanoate) (FACOAE160), EC 3.1.2.22
   H2O + Palmitoyl-CoA (n-C16:0CoA) -> CoA + H+ + Hexadecanoate (n-C16:0)  (cytosol)
   Genes: WP_091372364.1 or WP_091374648.1

67. Fatty-acid-CoA ligase (hexadecenoate transport via vectoral Co-A coupling) (FACOAL161t2pp)
   ATP [cytosol] + CoA [cytosol] + H+ [periplasm] + Hexadecenoate (n-C16:1) [periplasm] -> AMP [cytosol] + H+ [cytosol] + Hexadecenoyl-CoA (n-C16:1CoA) [cytosol] + Diphosphate [cytosol]
   Genes: WP_091379085.1 or WP_091379294.1 or WP_091381154.1 or WP_091381810.1 or WP_091381849.1 or WP_091382908.1

68. Fatty-acid-CoA thioesterase (hexadecenoate) (FACOAE161)
   H2O + Hexadecenoyl-CoA (n-C16:1CoA) -> CoA + H+ + Hexadecenoate (n-C16:1)  (cytosol)
   Genes: WP_091372364.1 or WP_091374648.1

69. Fatty-acid-CoA ligase (octadecanoate transport via vectoral Co-A coupling) (FACOAL180t2pp)
   ATP [cytosol] + CoA [cytosol] + H+ [periplasm] + Octadecanoate (n-C18:0) [periplasm] -> AMP [cytosol] + H+ [cytosol] + Diphosphate [cytosol] + Stearoyl-CoA (n-C18:0CoA) [cytosol]
   Genes: WP_091379085.1 or WP_091379294.1 or WP_091381154.1 or WP_091381810.1 or WP_091381849.1 or WP_091382908.1

70. Fatty-acid-CoA thioesterase (octadecanoate) (FACOAE180), EC 3.1.2.2
   H2O + Stearoyl-CoA (n-C18:0CoA) -> CoA + H+ + Octadecanoate (n-C18:0)  (cytosol)
   Genes: WP_091374648.1

71. Fatty-acid-CoA ligase (octadecenoate transport via vectoral Co-A coupling) (FACOAL181t2pp)
   ATP [cytosol] + CoA [cytosol] + H+ [periplasm] + Octadecenoate (n-C18:1) [periplasm] -> AMP [cytosol] + H+ [cytosol] + Octadecenoyl-CoA (n-C18:1CoA) [cytosol] + Diphosphate [cytosol]
   Genes: WP_091379085.1 or WP_091379294.1 or WP_091381154.1 or WP_091381810.1 or WP_091381849.1 or WP_091382908.1

72. Fatty-acid-CoA thioesterase (octadecenoate) (FACOAE181)
   H2O + Octadecenoyl-CoA (n-C18:1CoA) -> CoA + H+ + Octadecenoate (n-C18:1)  (cytosol)
   Genes: WP_091374648.1

73. Fatty-acid-CoA ligase (hexanoate transport via vectoral Co-A coupling) (FACOAL60t2pp)
   ATP [cytosol] + CoA [cytosol] + H+ [periplasm] + Hexanoate (n-C6:0) [periplasm] -> AMP [cytosol] + H+ [cytosol] + Hexanoyl-CoA (n-C6:0CoA) [cytosol] + Diphosphate [cytosol]
   Genes: WP_091375747.1 or WP_091379085.1 or WP_091379294.1 or WP_091381154.1 or WP_091381810.1 or WP_091381849.1 or WP_091382908.1

74. Fatty-acid-CoA thioesterase (hexanoate) (FACOAE60)
   H2O + Hexanoyl-CoA (n-C6:0CoA) -> CoA + H+ + Hexanoate (n-C6:0)  (cytosol)
   Genes: WP_091374648.1

75. Fatty-acid-CoA ligase (octanoate transport via vectoral Co-A coupling) (FACOAL80t2pp)
   ATP [cytosol] + CoA [cytosol] + H+ [periplasm] + Octanoate (n-C8:0) [periplasm] -> AMP [cytosol] + H+ [cytosol] + Octanoyl-CoA (n-C8:0CoA) [cytosol] + Diphosphate [cytosol]
   Genes: WP_091375747.1 or WP_091379085.1 or WP_091379294.1 or WP_091381154.1 or WP_091381810.1 or WP_091381849.1 or WP_091382908.1

76. Fatty-acid-CoA thioesterase (octanoate) (FACOAE80)
   H2O + Octanoyl-CoA (n-C8:0CoA) -> CoA + H+ + Octanoate (n-C8:0)  (cytosol)
   Genes: WP_091374648.1

77. Glucosamine-1-phosphate N-acetyltransferase (G1PACT), EC 2.3.1.157
   Acetyl-CoA + D-Glucosamine 1-phosphate -> N-Acetyl-D-glucosamine 1-phosphate + CoA + H+  (cytosol)
   Genes: WP_091378765.1

78. UDP-N-acetylglucosamine diphosphorylase (UAGDP), EC 2.7.7.23
   N-Acetyl-D-glucosamine 1-phosphate + H+ + UTP -> Diphosphate + UDP-N-acetyl-D-glucosamine  (cytosol)
   Genes: WP_091378765.1

79. UDP-N-acetylglucosamine 1-carboxyvinyltransferase (UAGCVT), EC 2.5.1.7
   Phosphoenolpyruvate + UDP-N-acetyl-D-glucosamine -> Phosphate + UDP-N-acetyl-3-O-(1-carboxyvinyl)-D-glucosamine  (cytosol)
   Genes: WP_091370519.1

80. UDP-N-acetylenolpyruvoylglucosamine reductase (UAPGR), EC 1.3.1.98
   H+ + NADPH + UDP-N-acetyl-3-O-(1-carboxyvinyl)-D-glucosamine -> NADP+ + UDP-N-acetylmuramate  (cytosol)
   Genes: WP_091376938.1

81. UDP-N-acetylmuramoyl-L-alanine synthetase (UAMAS), EC 6.3.2.8
   L-Alanine + ATP + UDP-N-acetylmuramate -> ADP + H+ + Phosphate + UDP-N-acetylmuramoyl-L-alanine  (cytosol)
   Genes: WP_091374409.1

82. UDP-N-acetylmuramoyl-L-alanyl-D-glutamate synthetase (UAMAGS), EC 6.3.2.9
   ATP + D-Glutamate + UDP-N-acetylmuramoyl-L-alanine -> ADP + H+ + Phosphate + UDP-N-acetylmuramoyl-L-alanyl-D-glutamate  (cytosol)
   Genes: WP_091374397.1

83. UDP-N-acetylmuramoyl-L-alanyl-D-glutamyl-meso-2,6-diaminopimelate synthetase (UAAGDS), EC 6.3.2.13
   Meso-2,6-Diaminoheptanedioate + ATP + UDP-N-acetylmuramoyl-L-alanyl-D-glutamate -> ADP + H+ + Phosphate + UDP-N-acetylmuramoyl-L-alanyl-D-gamma-glutamyl-meso-2,6-diaminopimelate  (cytosol)
   Genes: WP_091374386.1

84. Alpha-D-glucose cytidylyltransferase (G1PCTYT), EC 2.7.7.33
   CTP + D-Glucose 1-phosphate + H+ <-> Diphosphate + CDP-glucose  (cytosol)

85. CDP glucose 4 6 dehydratase (CDPGLC46DH), EC 4.2.1.45
   CDP-glucose -> H2O + CDP-4-dehydro-6-deoxy-D-glucose  (cytosol)

86. CDP 4 dehydro 6 deoxyglucose reductase (CDP4D6DGLCRx)
   H+ + NADH + CDP-4-dehydro-6-deoxy-D-glucose -> H2O + NAD+ + CDP-4-dehydro-3-6-dideoxy-D-glucose  (cytosol)

87. CDP abequose synthase (CDPABEQS)
   H+ + NADH + CDP-4-dehydro-3-6-dideoxy-D-glucose -> NAD+ + CDP-abequose  (cytosol)

88. Abequosyl transferase (UDCPAT)
   CDP-abequose + Undecaprenyl diphosphate galactose-rhamnose-mannose -> CDP + H+ + Undecaprenyl diphosphate galactose-rhamnose-mannose-abequose  (cytosol)

89. O-antigen Acetyl-Transferase (OACT)
   Acetyl-CoA + Undecaprenyl diphosphate galactose-rhamnose-mannose-abequose -> CoA + Undecaprenyl diphosphate galactose-rhamnose-mannose-abequose-acetyl  (cytosol)

90. Glucose-1-phosphate thymidylyltransferase (G1PTT), EC 2.7.7.24
   DTTP + D-Glucose 1-phosphate + H+ -> DTDPglucose + Diphosphate  (cytosol)
   Genes: WP_091382774.1

91. DTDPglucose 4,6-dehydratase (TDPGDH), EC 4.2.1.46
   DTDPglucose -> DTDP-4-dehydro-6-deoxy-D-glucose + H2O  (cytosol)
   Genes: WP_091373074.1 or WP_091378248.1 or WP_091380388.1 or WP_091381538.1

92. DTDP-4-dehydrorhamnose 3,5-epimerase (TDPDRE), EC 5.1.3.13
   DTDP-4-dehydro-6-deoxy-D-glucose -> DTDP-4-dehydro-6-deoxy-L-mannose  (cytosol)
   Genes: WP_091381663.1

93. DTDP-4-dehydrorhamnose reductase (TDPDRR), EC 1.1.1.133
   DTDP-4-dehydro-6-deoxy-L-mannose + H+ + NADPH -> DTDP-L-rhamnose + NADP+  (cytosol)
   Genes: WP_091381998.1

94. Rhamnosyl transferase (UDCPRT)
   DTDP-L-rhamnose + Undecaprenyl diphosphate galactose -> DTDP + H+ + Undecaprenyl diphosphate galactose-rhamnose  (cytosol)

95. Mannosyl transferase (UDCPMT)
   GDP-D-mannose + Undecaprenyl diphosphate galactose-rhamnose -> GDP + H+ + Undecaprenyl diphosphate galactose-rhamnose-mannose  (cytosol)

96. UTP-glucose-1-phosphate uridylyltransferase (irreversible) (GALUi), EC 2.7.7.9
   D-Glucose 1-phosphate + H+ + UTP -> Diphosphate + UDPglucose  (cytosol)
   Genes: WP_091379484.1

97. UDPglucose 6-dehydrogenase (UDPGD), EC 1.1.1.22
   H2O + 2 NAD+ + UDPglucose -> 3 H+ + 2 NADH + UDP-D-glucuronate  (cytosol)
   Genes: WP_091376967.1 or WP_091381953.1

98. Glutamine-fructose-6-phosphate transaminase (GF6PTA), EC 2.6.1.16
   D-Fructose 6-phosphate + L-Glutamine -> D-Glucosamine 6-phosphate + L-Glutamate  (cytosol)
   Genes: WP_091371421.1 or WP_091379660.1 or WP_091382912.1 or WP_091383874.1

99. Glutamate racemase (GLUR), EC 5.1.1.3
   D-Glutamate <-> L-Glutamate  (cytosol)
   Genes: WP_091383139.1

100. Myo-inositol 1-phosphatase (MI1PP), EC 3.1.3.25
   H2O + 1D-myo-Inositol 1-phosphate -> Myo-Inositol + Phosphate  (cytosol)
   Genes: WP_091371186.1 or WP_091382833.1

101. Undecaprenyl-diphosphatase (UDCPDP)
   H2O + Undecaprenyl diphosphate -> H+ + Phosphate + Undecaprenyl phosphate  (cytosol)
   Genes: WP_091369040.1

102. Undecaprenol-phosphate galactosephosphotransferase (UDCPGT)
   2 H+ + Undecaprenyl phosphate + UDPgalactose -> UMP + Undecaprenyl diphosphate galactose  (cytosol)

103. GDP-mannose phyrophosphatase (GDPMNP), EC 3.6.1.21
   GDP-D-mannose + H2O -> GMP + 2 H+ + D-Mannose 1-phosphate  (cytosol)

104. Mannose-1-phosphate guanylyltransferase (GDP) (MAN1PT2), EC 2.7.7.22
   GDP + H+ + D-Mannose 1-phosphate -> GDP-D-mannose + Phosphate  (cytosol)
   Genes: WP_091381557.1